(R)-pantothenate biosynthesis in Streptomyces tateyamensis

Class: Cofactor biosynthesis. Proteins placed by automatic annotation (unreviewed entries).

Sub-pathway: (R)-pantoate from 3-methyl-2-oxobutanoate
Step 1 of 2: 3-methyl-2-oxobutanoate hydroxymethyltransferase (EC 2.1.2.11). Genes: panB (C7C46_17825, A0A2V4P0X2)
  (6R)-5,10-methylene-5,6,7,8-tetrahydrofolate + 3-methyl-2-oxobutanoate + H2O = 2-dehydropantoate + (6S)-5,6,7,8-tetrahydrofolate [RHEA:11824]
Step 2 of 2: 2-dehydropantoate 2-reductase (EC 1.1.1.169). Genes: C7C46_32025 (A0A2V4NHY3)
  (R)-pantoate + NADP(+) = 2-dehydropantoate + NADPH + H(+) [RHEA:16233]

Sub-pathway: beta-alanine from L-aspartate
Step 1 of 1: aspartate 1-decarboxylase (EC 4.1.1.11). Genes: panD (C7C46_04670, A0A2V4P9B3), panD (C7C46_02150, A0A2V4PNJ4)
  L-aspartate + H(+) = beta-alanine + CO2 [RHEA:19497]

Sub-pathway: (R)-pantothenate from (R)-pantoate and beta-alanine
Step 1 of 1: pantoate--beta-alanine ligase (AMP-forming) (EC 6.3.2.1). Genes: panC (C7C46_02145, A0A2V4PS61)
  (R)-pantoate + beta-alanine + ATP = (R)-pantothenate + AMP + diphosphate + H(+) [RHEA:10912]
